A KEGG organism pathway
Organism: Thermoanaerobacter mathranii (Prokaryotes > Bacteria > Clostridia > Thermoanaerobacter)
Projected from a reference pathway through KEGG orthologs, so not all of it need apply to this organism.

Reaction sequence 1
(1) 5-(2-Hydroxyethyl)-4-methylthiazole => 4-Methyl-5-(2-phosphooxyethyl)thiazole. ATP + 5-(2-Hydroxyethyl)-4-methylthiazole <=> ADP + 4-Methyl-5-(2-phosphooxyethyl)thiazole (R04448, EC 2.7.1.50). Catalysed by hydroxyethylthiazole kinase: Tmath_0672, Tmath_0674.
(2) New starting compound: 4-Amino-5-hydroxymethyl-2-methylpyrimidine => 4-Amino-2-methyl-5-(phosphooxymethyl)pyrimidine. ATP + 4-Amino-5-hydroxymethyl-2-methylpyrimidine <=> ADP + 4-Amino-2-methyl-5-(phosphooxymethyl)pyrimidine (R03471, EC 2.7.1.49). Catalysed by hydroxymethylpyrimidine/phosphomethylpyrimidine kinase: Tmath_0670.
(3) 4-Amino-2-methyl-5-(phosphooxymethyl)pyrimidine => 4-Amino-5-hydroxymethyl-2-methylpyrimidine diphosphate. ATP + 4-Amino-2-methyl-5-(phosphooxymethyl)pyrimidine <=> ADP + 4-Amino-5-hydroxymethyl-2-methylpyrimidine diphosphate (R04509, EC 2.7.4.7). Catalysed by hydroxymethylpyrimidine/phosphomethylpyrimidine kinase: Tmath_0670.
(4) 4-Amino-5-hydroxymethyl-2-methylpyrimidine diphosphate + 4-Methyl-5-(2-phosphooxyethyl)thiazole => Thiamin monophosphate. 4-Amino-5-hydroxymethyl-2-methylpyrimidine diphosphate + 4-Methyl-5-(2-phosphooxyethyl)thiazole <=> Diphosphate + Thiamin monophosphate (R03223, EC 2.5.1.3). Catalysed by thiamine-phosphate pyrophosphorylase: Tmath_0671.

Reaction sequence 2 (genes listed for only part of it)
(1) Sulfur-carrier protein => Adenylyl-[sulfur-carrier protein]. Sulfur-carrier protein + ATP <=> Adenylyl-[sulfur-carrier protein] + Diphosphate (R07459, EC 2.7.7.73). Catalysed by sulfur carrier protein ThiS adenylyltransferase: Tmath_0554.
(2) Adenylyl-[sulfur-carrier protein] => Thiocarboxy-[sulfur-carrier protein]. [Enzyme]-S-sulfanylcysteine + Adenylyl-[sulfur-carrier protein] + Reduced acceptor <=> AMP + Thiocarboxy-[sulfur-carrier protein] + [Enzyme]-cysteine + Acceptor (R07461, EC 2.8.1.4). Catalysed by tRNA uracil 4-sulfurtransferase: Tmath_1488.
(3) New starting compound: L-Tyrosine => Iminoglycine. L-Tyrosine + S-Adenosyl-L-methionine + Reduced acceptor <=> Iminoglycine + 4-Cresol + 5'-Deoxyadenosine + L-Methionine + Acceptor (R10246, EC 4.1.99.19). Catalysed by 2-iminoacetate synthase: Tmath_0642.
(4) 1-Deoxy-D-xylulose 5-phosphate + Iminoglycine + Thiocarboxy-[sulfur-carrier protein] => 2-[(2R,5Z)-2-Carboxy-4-methylthiazol-5(2H)-ylidene]ethyl phosphate. Reaction R10247. No gene is listed for this step.
(5) 2-[(2R,5Z)-2-Carboxy-4-methylthiazol-5(2H)-ylidene]ethyl phosphate => 2-(2-Carboxy-4-methylthiazol-5-yl)ethyl phosphate. Reaction R09977. No gene is listed for this step.
(6) New starting compound: Aminoimidazole ribotide => 4-Amino-2-methyl-5-(phosphooxymethyl)pyrimidine. Aminoimidazole ribotide + S-Adenosyl-L-methionine <=> 4-Amino-2-methyl-5-(phosphooxymethyl)pyrimidine + 5'-Deoxyadenosine + L-Methionine + Formate + CO (R03472, EC 4.1.99.17). Catalysed by phosphomethylpyrimidine synthase: Tmath_1820.
(7) 4-Amino-2-methyl-5-(phosphooxymethyl)pyrimidine => 4-Amino-5-hydroxymethyl-2-methylpyrimidine diphosphate. Reaction R04509 (Tmath_0670), as in step 3 of reaction sequence 1.
(8) 4-Amino-5-hydroxymethyl-2-methylpyrimidine diphosphate + 2-(2-Carboxy-4-methylthiazol-5-yl)ethyl phosphate => Thiamin monophosphate. 4-Amino-5-hydroxymethyl-2-methylpyrimidine diphosphate + 2-(2-Carboxy-4-methylthiazol-5-yl)ethyl phosphate <=> Thiamin monophosphate + Diphosphate + CO2 (R10712, EC 2.5.1.3). Catalysed by thiamine-phosphate pyrophosphorylase: Tmath_0671.
(9) Thiamin monophosphate => Thiamin diphosphate. Reaction R00617. No gene is listed for this step.

Further reactions
Thiamine => Thiamin diphosphate. ATP + Thiamine <=> AMP + Thiamin diphosphate (R00619, EC 2.7.6.2). Catalysed by thiamine pyrophosphokinase: Tmath_1353.
Thiamin diphosphate => Thiamin triphosphate. Thiamin diphosphate + ADP <=> Thiamin triphosphate + AMP (R11319, EC 2.7.4.3). Catalysed by adenylate kinase: Tmath_1913.
D-Glyceraldehyde 3-phosphate + Pyruvate => 1-Deoxy-D-xylulose 5-phosphate. Pyruvate + D-Glyceraldehyde 3-phosphate <=> 1-Deoxy-D-xylulose 5-phosphate + CO2 (R05636, EC 2.2.1.7). Catalysed by 1-deoxy-D-xylulose-5-phosphate synthase: Tmath_1147.
[Enzyme]-cysteine + L-Cysteine => [Enzyme]-S-sulfanylcysteine. [Enzyme]-cysteine + L-Cysteine <=> [Enzyme]-S-sulfanylcysteine + L-Alanine (R07460, EC 2.8.1.7). Catalysed by cysteine desulfurase: Tmath_1489, Tmath_2028.

Other genes on the map
Tmath_1355: ribosome small subunit-dependent GTPase

The pathway described above: Thiamine metabolism - Thermoanaerobacter mathranii
KEGG pathway tmt00730
Class: Metabolism > Metabolism of cofactors and vitamins

Modules complete in this genome
Thiamine salvage pathway, HMP/HET => TMP (M00899)
